A KEGG organism pathway
Organism: Fructilactobacillus myrtifloralis (Prokaryotes > Bacteria > Bacilli > Fructilactobacillus)
The steps and any description are KEGG's general ones. This genome's genes are matched to them by orthology.
Only part of this genome's gene assignments is listed here.

Genes
* rpoD (M3M35_01615): RNA polymerase primary sigma factor [K03086]

This pathway is Flagellar assembly - Fructilactobacillus myrtifloralis.
KEGG pathway fmt02040
Class: Cellular Processes > Cell motility
